Selenocysteinyl-tRNA(Sec) biosynthesis in Oceanibaculum pacificum

Class: Aminoacyl-tRNA biosynthesis. Proteins placed by automatic annotation (unreviewed entries).

Sub-pathway: L-seryl-tRNA(Sec) from L-serine and tRNA(Sec)
Step 1 of 1: serine--tRNA ligase (EC 6.1.1.11). Genes: serS (AUP43_09285, A0A154W3I1)
  tRNA(Ser) + L-serine + ATP = L-seryl-tRNA(Ser) + AMP + diphosphate + H(+) [RHEA:12292]
  tRNA(Sec) + L-serine + ATP = L-seryl-tRNA(Sec) + AMP + diphosphate + H(+) [RHEA:42580]
